Organism: Cicer arietinum
Source: PlantRegMap
Method: promoter scan with the factor's binding motif, no further support

Genes with the motif in their promoter (722):
LOC101488218, LOC101488244, LOC101488273, LOC101488410, LOC101488517, LOC101488531, LOC101488565, LOC101488582, LOC101488657, LOC101488675, LOC101488687, LOC101488690, LOC101488764, LOC101488883, LOC101488980, LOC101488984, LOC101489037, LOC101489055, LOC101489065, LOC101489138, LOC101489167, LOC101489179, LOC101489189, LOC101489252, LOC101489260,
LOC101489302, LOC101489413, LOC101489416, LOC101489421, LOC101489433, LOC101489469, LOC101489510, LOC101489514, LOC101489524, LOC101489529, LOC101489596, LOC101489648, LOC101489650, LOC101489709, LOC101489728, LOC101489739, LOC101489893, LOC101489903, LOC101489905, LOC101489968, LOC101490004, LOC101490025, LOC101490109, LOC101490158, LOC101490162,
LOC101490191, LOC101490203, LOC101490213, LOC101490247, LOC101490339, LOC101490348, LOC101490383, LOC101490389, LOC101490400, LOC101490406, LOC101490426, LOC101490428, LOC101490457, LOC101490461, LOC101490464, LOC101490493, LOC101490506, LOC101490540, LOC101490641, LOC101490669, LOC101490723, LOC101490804, LOC101490806, LOC101490808, LOC101490960,
LOC101490978, LOC101490979, LOC101490985, LOC101491095, LOC101491099, LOC101491103, LOC101491229, LOC101491243, LOC101491304, LOC101491306, LOC101491420, LOC101491503, LOC101491538, LOC101491540, LOC101491543, LOC101491603, LOC101491648, LOC101491736, LOC101491737, LOC101491797, LOC101491838, LOC101491841, LOC101491931, LOC101492021, LOC101492024,
LOC101492069, LOC101492118, LOC101492126, LOC101492137, LOC101492268, LOC101492280, LOC101492284, LOC101492301, LOC101492416, LOC101492452, LOC101492537, LOC101492546, LOC101492554, LOC101492597, LOC101492605, LOC101492636, LOC101492662, LOC101492742, LOC101492749, LOC101492804, LOC101492818, LOC101492823, LOC101492847, LOC101492884, LOC101492920,
LOC101492923, LOC101492924, LOC101492941, LOC101492981, LOC101492987, LOC101493090, LOC101493205, LOC101493209, LOC101493215, LOC101493236, LOC101493237, LOC101493277, LOC101493340, LOC101493475, LOC101493532, LOC101493597, LOC101493633, LOC101493635, LOC101493648, LOC101493657, LOC101493680, LOC101493696, LOC101493704, LOC101493707, LOC101493752,
LOC101493765, LOC101493781, LOC101493862, LOC101493941, LOC101493946, LOC101493949, LOC101493971, LOC101493984, LOC101494158, LOC101494167, LOC101494179, LOC101494182, LOC101494199, LOC101494267, LOC101494434, LOC101494483, LOC101494574, LOC101494618, LOC101494652, LOC101494694, LOC101494709, LOC101494771, LOC101494791, LOC101494795, LOC101494841,
LOC101494914, LOC101494931, LOC101494957, LOC101494962, LOC101494974, LOC101495019, LOC101495040, LOC101495049, LOC101495056, LOC101495134, LOC101495138, LOC101495164, LOC101495178, LOC101495199, LOC101495249, LOC101495351, LOC101495393, LOC101495396, LOC101495416, LOC101495488, LOC101495503, LOC101495535, LOC101495556, LOC101495587, LOC101495616,
LOC101495626, LOC101495630, LOC101495701, LOC101495749, LOC101495762, LOC101495793, LOC101495807, LOC101495826, LOC101495858, LOC101495885, LOC101495886, LOC101496013, LOC101496018, LOC101496021, LOC101496181, LOC101496232, LOC101496233, LOC101496235, LOC101496296, LOC101496311, LOC101496317, LOC101496327, LOC101496466, LOC101496485, LOC101496514,
LOC101496560, LOC101496565, LOC101496590, LOC101496645, LOC101496676, LOC101496775, LOC101496819, LOC101496823, LOC101496840, LOC101496853, LOC101496974, LOC101496999, LOC101497011, LOC101497134, LOC101497175, LOC101497200, LOC101497222, LOC101497320, LOC101497359, LOC101497363, LOC101497399, LOC101497420, LOC101497463, LOC101497506, LOC101497568,
LOC101497624, LOC101497639, LOC101497642, LOC101497664, LOC101497711, LOC101497757, LOC101497758, LOC101497834, LOC101497873, LOC101497885, LOC101497930, LOC101497973, LOC101498217, LOC101498268, LOC101498324, LOC101498359, LOC101498364, LOC101498397, LOC101498403, LOC101498431, LOC101498434, LOC101498482, LOC101498513, LOC101498529, LOC101498598,
LOC101498639, LOC101498646, LOC101498675, LOC101498706, LOC101498761, LOC101498780, LOC101498793, LOC101498794, LOC101498795, LOC101498796, LOC101498798, LOC101498830, LOC101498967, LOC101498989, LOC101499095, LOC101499163, LOC101499320, LOC101499357, LOC101499458, LOC101499485, LOC101499508, LOC101499624, LOC101499627, LOC101499679, LOC101499698,
LOC101499733, LOC101499771, LOC101499809, LOC101499866, LOC101499905, LOC101499907, LOC101499911, LOC101499997, LOC101500026, LOC101500045, LOC101500073, LOC101500103, LOC101500121, LOC101500149, LOC101500196, LOC101500228, LOC101500232, LOC101500278, LOC101500288, LOC101500441, LOC101500447, LOC101500479, LOC101500634, LOC101500684, LOC101500693,
LOC101500721, LOC101500890, LOC101500937, LOC101500943, LOC101500955, LOC101501156, LOC101501167, LOC101501282, LOC101501349, LOC101501479, LOC101501688, LOC101501700, LOC101501718, LOC101501726, LOC101501727, LOC101501731, LOC101501797, LOC101501848, LOC101501851, LOC101501859, LOC101501886, LOC101501918, LOC101502054, LOC101502106, LOC101502147,
LOC101502178, LOC101502192, LOC101502214, LOC101502259, LOC101502279, LOC101502290, LOC101502322, LOC101502334, LOC101502339, LOC101502538, LOC101502572, LOC101502573, LOC101502627, LOC101502631, LOC101502803, LOC101502808, LOC101502816, LOC101502859, LOC101503014, LOC101503020, LOC101503030, LOC101503088, LOC101503112, LOC101503140, LOC101503167,
LOC101503282, LOC101503302, LOC101503368, LOC101503434, LOC101503518, LOC101503597, LOC101503662, LOC101503709, LOC101503839, LOC101503862, LOC101503946, LOC101503997, LOC101504036, LOC101504080, LOC101504094, LOC101504161, LOC101504303, LOC101504350, LOC101504388, LOC101504401, LOC101504416, LOC101504435, LOC101504452, LOC101504535, LOC101504538,
LOC101504589, LOC101504629, LOC101504679, LOC101504703, LOC101504725, LOC101504748, LOC101504769, LOC101504820, LOC101504847, LOC101504927, LOC101504943, LOC101504954, LOC101504957, LOC101504981, LOC101505049, LOC101505095, LOC101505135, LOC101505145, LOC101505352, LOC101505445, LOC101505475, LOC101505491, LOC101505575, LOC101505629, LOC101505632,
LOC101505670, LOC101505687, LOC101505696, LOC101505702, LOC101505765, LOC101505770, LOC101505814, LOC101505832, LOC101505890, LOC101505912, LOC101505987, LOC101506002, LOC101506068, LOC101506071, LOC101506097, LOC101506153, LOC101506255, LOC101506278, LOC101506290, LOC101506371, LOC101506428, LOC101506432, LOC101506434, LOC101506451, LOC101506467,
LOC101506475, LOC101506525, LOC101506543, LOC101506546, LOC101506547, LOC101506600, LOC101506668, LOC101506689, LOC101506752, LOC101506791, LOC101506856, LOC101506925, LOC101507011, LOC101507050, LOC101507059, LOC101507227, LOC101507240, LOC101507391, LOC101507481, LOC101507496, LOC101507520, LOC101507589, LOC101507718, LOC101507729, LOC101507951,
LOC101507972, LOC101507984, LOC101508004, LOC101508035, LOC101508074, LOC101508104, LOC101508175, LOC101508225, LOC101508235, LOC101508249, LOC101508301, LOC101508308, LOC101508421, LOC101508443, LOC101508467, LOC101508522, LOC101508622, LOC101508690, LOC101508693, LOC101508719, LOC101508725, LOC101508741, LOC101508772, LOC101508804, LOC101508806,
LOC101508872, LOC101508894, LOC101508947, LOC101509018, LOC101509064, LOC101509089, LOC101509095, LOC101509146, LOC101509151, LOC101509153, LOC101509159, LOC101509185, LOC101509203, LOC101509281, LOC101509331, LOC101509339, LOC101509366, LOC101509399, LOC101509404, LOC101509406, LOC101509425, LOC101509441, LOC101509448, LOC101509476, LOC101509514,
LOC101509530, LOC101509573, LOC101509614, LOC101509629, LOC101509643, LOC101509745, LOC101509909, LOC101510022, LOC101510069, LOC101510103, LOC101510170, LOC101510173, LOC101510252, LOC101510322, LOC101510382, LOC101510401, LOC101510431, LOC101510478, LOC101510483, LOC101510510, LOC101510570, LOC101510640, LOC101510671, LOC101510732, LOC101510746,
LOC101510779, LOC101510802, LOC101510808, LOC101510847, LOC101510867, LOC101511036, LOC101511055, LOC101511066, LOC101511080, LOC101511082, LOC101511090, LOC101511135, LOC101511142, LOC101511161, LOC101511174, LOC101511186, LOC101511207, LOC101511232, LOC101511243, LOC101511268, LOC101511284, LOC101511363, LOC101511364, LOC101511367, LOC101511556,
LOC101511619, LOC101511673, LOC101511707, LOC101511780, LOC101511794, LOC101511893, LOC101511895, LOC101511903, LOC101511994, LOC101512014, LOC101512064, LOC101512113, LOC101512146, LOC101512181, LOC101512295, LOC101512376, LOC101512430, LOC101512505, LOC101512564, LOC101512602, LOC101512659, LOC101512860, LOC101512941, LOC101512966, LOC101513010,
LOC101513036, LOC101513091, LOC101513220, LOC101513334, LOC101513358, LOC101513383, LOC101513392, LOC101513480, LOC101513487, LOC101513537, LOC101513544, LOC101513559, LOC101513571, LOC101513679, LOC101513693, LOC101513699, LOC101513710, LOC101513726, LOC101513843, LOC101513915, LOC101514038, LOC101514049, LOC101514075, LOC101514093, LOC101514106,
LOC101514136, LOC101514154, LOC101514158, LOC101514163, LOC101514171, LOC101514214, LOC101514260, LOC101514299, LOC101514335, LOC101514410, LOC101514478, LOC101514483, LOC101514492, LOC101514505, LOC101514562, LOC101514634, LOC101514655, LOC101514684, LOC101514827, LOC101514835, LOC101514869, LOC101514929, LOC101515117, LOC101515276, LOC101515280,
LOC101515299, LOC101515317, LOC101515376, LOC101515378, LOC101515383, LOC101515408, LOC101515420, LOC101515430, LOC101515463, LOC101515508, LOC101515571, LOC101515613, LOC101515681, LOC101515689, LOC101515745, LOC101515756, LOC101515767, LOC101515776, LOC105851088, LOC105851104, LOC105851124, LOC105851154, LOC105851225, LOC105851233, LOC105851235,
LOC105851243, LOC105851272, LOC105851285, LOC105851298, LOC105851343, LOC105851423, LOC105851473, LOC105851502, LOC105851566, LOC105851643, LOC105851661, LOC105851829, LOC105851866, LOC105851960, LOC105852012, LOC105852017, LOC105852034, LOC105852087, LOC105852099, LOC105852126, LOC105852197, LOC105852227, LOC105852250, LOC105852336, LOC105852368,
LOC105852392, LOC105852403, LOC105852607, LOC105852623, LOC105852630, LOC105852644, LOC105852666, LOC105852739, LOC105852761, LOC105852781, LOC105852809, LOC105852826, LOC105852831, LOC105852833, LOC105852849, LOC105852951, LOC105853078, LOC105853096, LOC105853133, TRNAA-UGC, TRNAL-CAG, TRNAR-CCU

Regulon: LOC101515727 targets
Product: transcription factor SPATULA
